MapMan bin: Solute transport > primary active transport > P-type ATPase superfamily > P1 family
Species: Lotus japonicus
Database: MapMan bin assignment (PLAZA 5.0)
Identifier: 24.1.2.1
Parent bin: Solute transport > primary active transport > P-type ATPase superfamily
Child terms with annotated genes: Solute transport > primary active transport > P-type ATPase superfamily > P1 family > P1B-type heavy metal cation-transporting ATPase (HMA) (12)

Solute transport > primary active transport > P-type ATPase superfamily > P1 family > P1B-type heavy metal cation-transporting ATPase (HMA) (12):
- Lj1g0013438
- Lj3g0006090
- Lj3g0024880
- Lj4g0004945
- Lj4g0009488
- Lj4g0015974
- Lj4g0019087
- Lj4g0026107
- Lj6g0012293
- Lj6g0027980
- LjContig00312_ERROPOS870357g0003856
- LjContig00312_ERROPOS870357g0024292
